Streptomycin biosynthesis - Gloeocapsopsis dulcis
KEGG pathway gdu00521
Organism: Gloeocapsopsis dulcis (Prokaryotes > Bacteria > Cyanobacteriota > Gloeocapsopsis)
The steps and any description are KEGG's general ones. This genome's genes are matched to them by orthology.
Class: Metabolism > Biosynthesis of other secondary metabolites

Streptomycin is an aminocyclitol-aminoglycoside antibiotic produced by Streptomyces griseus. Streptomycin consists of aminocyclitol (streptidine), 6-deoxyhexose (streptose), and N-methyl-L-glucosamine moieties, which are formed by independent biosynthetic pathways. All of the moieties are derived from D-glucose. The streptidine moiety is synthesized via myo-inositol, which is then oxidized at C-1 and transaminated to give scyllo-inosamine. After phosphorylation, the compound is transamidinated by arginine. The same procedure is repeated at the C-3 position. The streptose moiety is made from D-glucose via a dTDP-glucose pathway. The exact biosynthetic route for the N-methyl-L-glucosamine moiety is unknown, though the biosynthetic gene cluster have been proposed.

[dTDP-L-Rha biosynthesis, Glc-1P => dTDP-L-Rha (module M00793, complete in this genome)]
(1) D-Glucose 1-phosphate => dTDP-glucose. dTTP + D-Glucose 1-phosphate <=> Diphosphate + dTDP-glucose (R02328, EC 2.7.7.24). Catalysed by glucose-1-phosphate thymidylyltransferase: P0S91_09390.
(2) dTDP-glucose => dTDP-4-oxo-6-deoxy-D-glucose. dTDP-glucose <=> dTDP-4-oxo-6-deoxy-D-glucose + H2O (R06513, EC 4.2.1.46). Catalysed by dTDP-glucose 4,6-dehydratase: rfbB (P0S91_05995).
(3) dTDP-4-oxo-6-deoxy-D-glucose <=> dTDP-4-dehydro-beta-L-rhamnose (R06514, EC 5.1.3.13). Catalysed by dTDP-4-dehydrorhamnose 3,5-epimerase: rfbC (P0S91_09400), rfbC (P0S91_21520), rfbC (P0S91_24680), rfbC (P0S91_00060).
(4) dTDP-4-dehydro-beta-L-rhamnose => dTDP-L-rhamnose. dTDP-L-rhamnose + NADP+ <=> dTDP-4-dehydro-beta-L-rhamnose + NADPH + H+ (R02777, EC 1.1.1.133). Catalysed by dTDP-4-dehydrorhamnose reductase: P0S91_07880, rfbD (P0S91_09395).

[Further reactions]
- 1D-myo-Inositol 3-phosphate => myo-Inositol. 1D-myo-Inositol 3-phosphate + H2O <=> myo-Inositol + Orthophosphate (R01187, EC 3.1.3.25). Catalysed by myo-inositol-1(or 4)-monophosphatase: P0S91_22275, P0S91_24120.
- D-Glucose => D-Glucose 6-phosphate. ATP + D-Glucose <=> ADP + D-Glucose 6-phosphate (R00299, EC 2.7.1.2). Catalysed by glucokinase: P0S91_06480; glucokinase: P0S91_21600.

[Compounds on the reference map, across all species]
D-Glucose; D-Glucose 6-phosphate; D-Glucose 1-phosphate; myo-Inositol; Streptomycin; dTDP-4-dehydro-beta-L-rhamnose; 2,4,6/3,5-Pentahydroxycyclohexanone; dTDP-glucose; Streptidine 6-phosphate; Streptomycin 6-phosphate; 1-Amino-1-deoxy-scyllo-inositol; Dihydrostreptomycin 6-phosphate; 1-Amino-1-deoxy-scyllo-inositol 4-phosphate; 1-Guanidino-1-deoxy-scyllo-inositol 4-phosphate; 1D-1-Guanidino-3-amino-1,3-dideoxy-scyllo-inositol; dTDP-L-rhamnose; dTDP-L-dihydrostreptose; 1D-myo-Inositol 3-phosphate; 1-Guanidino-1-deoxy-scyllo-inositol; 1D-1-Guanidino-1-deoxy-3-dehydro-scyllo-inositol; O-(1->4)-alpha-L-Dihydrostreptosyl-streptidine 6-phosphate; NDP-N-methyl-L-glucosamine; N1-Amidinostreptamine 6-phosphate; dTDP-4-oxo-6-deoxy-D-glucose

[Modules complete in this genome]
- dTDP-L-Rha biosynthesis, Glc-1P => dTDP-L-Rha (M00793)

[Related pathways]
- Polyketide sugar unit biosynthesis
